A KEGG organism pathway
Organism: Nocardiopsis akebiae (Prokaryotes > Bacteria > Actinomycetota > Nocardiopsis)
Projected from a reference pathway through KEGG orthologs, so not all of it need apply to this organism.

[Reactions]
- Benzoyl phosphate => Benzoate. Benzoyl phosphate + H2O <=> Benzoate + Orthophosphate (R01421, EC 3.6.1.7). Catalysed by acylphosphatase: KGD83_24755.
- Parathion => Paraoxon. Parathion + [Reduced NADPH---hemoprotein reductase] + Oxygen <=> Paraoxon + [Oxidized NADPH---hemoprotein reductase] + Sulfur + H2O (R05259, EC 1.14.14.1). Catalysed by cytochrome P450 / NADPH-cytochrome P450 reductase: KGD83_12380.
- Crotonoyl-CoA => (S)-3-Hydroxybutanoyl-CoA. (S)-3-Hydroxybutanoyl-CoA <=> Crotonoyl-CoA + H2O (R03026, EC 4.2.1.17). Catalysed by enoyl-CoA hydratase: KGD83_24560.
- Benzamide => Benzoate. Benzamide + H2O <=> Benzoate + Ammonia (R05590, EC 3.5.1.4). Catalysed by amidase: KGD83_07990.

This pathway is Aminobenzoate degradation - Nocardiopsis akebiae.
KEGG pathway nake00627
Class: Metabolism > Xenobiotics biodegradation and metabolism
